A KEGG organism pathway
Organism: Atta cephalotes (leaf cutting ant) (Eukaryotes > Animals > Insects > Hymenoptera)
The steps and any description are KEGG's general ones. This genome's genes are matched to them by orthology.

## Interactions and regulation (reference wiring, genes placed by orthology)
  Key: -> activation, -| inhibition, => induced expression, =| repressed expression, --- binding, -+- dissociation, ..> indirect effect, -/- lost interaction, ... state change.
  PAN2 --- PAN3
  105627171 [PABPC]/105627172 [PABPC] --- 105626429 [TOB]/105623083 [TOB]
  105627171 [PABPC]/105627172 [PABPC] -> PAN3 (binding/association)
  105627171 [PABPC]/105627172 [PABPC] -> Pop2

## Genes
  Dcps (105619523): m7GpppX diphosphatase [K12584; EC 3.6.1.59]
  Naam (105619625): uncharacterized protein LOC105619625 [K03679]
  Rrp40 (105618973): exosome complex component RRP40 [K03681]
  105625141: exosome complex component RRP43-like [K12586]
  105617631: exosome complex component MTR3-like [K12587]
  Rrp42 (105621335): exosome complex exonuclease RRP42 [K12589]
  Ski6 (105626055): exosome complex component RRP41 [K11600]
  Rrp46 (105618179): exosome complex component RRP46 [K12590]
  Rrp45 (105619234): exosome complex component RRP45 [K03678]
  Rrp6 (105627573): LOW QUALITY PROTEIN: exosome component 10 [K12591; EC 3.1.13.-]
  105624585: nuclear nucleic acid-binding protein C1D-like [K12592]
  Mpp6 (105627728): M-phase phosphoprotein 6 [K12593]
  105622677: non-canonical poly(A) RNA polymerase PAPD5-like [K03514; EC 2.7.7.19]
  Zcchc7 (105619504): uncharacterized protein LOC105619504 [K12597]
  Mtr4 (105627092): superkiller viralicidic activity 2-like 2 isoform X1 [K12598; EC 5.6.2.6]
  tst (105622072): helicase SKI2W [K12599; EC 5.6.2.6]
  105618194: tetratricopeptide repeat protein 37 [K12600]
  105620767: WD repeat-containing protein 61 [K12602]
  twin (105619674): CCR4-NOT transcription complex subunit 6-like [K12603; EC 3.1.13.4]
  Not1 (105617639): CCR4-NOT transcription complex subunit 1 [K12604]
  105622392: CCR4-NOT transcription complex subunit 2 [K12605]
  Not3 (105627110): CCR4-NOT transcription complex subunit 3 [K12580]
  Cnot4 (105622059): alpha-protein kinase 1 [K10643; EC 2.3.2.27]
  Pop2 (105617200): CCR4-NOT transcription complex subunit 7 [K12581]
  Rcd-1 (105623590): cell differentiation protein RCD1 homolog [K12606]
  Not10 (105622708): CCR4-NOT transcription complex subunit 10 [K12607]
  105623380: ATP-dependent RNA helicase DHX36 [K14442; EC 5.6.2.6]
  105625181: poly(A)-specific ribonuclease PARN-like domain-containing protein 1 [K01148; EC 3.1.13.4]
  105620263: LOW QUALITY PROTEIN: poly(A)-specific ribonuclease PARN-like [K01148; EC 3.1.13.4]
  105626429: protein Tob1-like [K14443]
  105623083: protein BTG3-like [K14443]
  105627171: polyadenylate-binding protein 4-like [K13126]
  105627172: polyadenylate-binding protein 4-like [K13126]
  PAN2 (105619460): PAB-dependent poly(A)-specific ribonuclease subunit PAN2 [K12571; EC 3.1.13.4]
  PAN3 (105618936): PAB-dependent poly(A)-specific ribonuclease subunit PAN3 [K12572]
  DCP1 (105622917): mRNA-decapping enzyme 1B [K12611; EC 3.-.-.-]
  DCP2 (105626728): m7GpppN-mRNA hydrolase [K12613; EC 3.6.1.62]
  me31B (105625580): putative ATP-dependent RNA helicase me31b [K12614; EC 5.6.2.7]
  Edc3 (105623116): enhancer of mRNA-decapping protein 3 [K12615]
  Ge-1 (105624131): enhancer of mRNA-decapping protein 4 [K12616]
  Patr-1 (105623483): protein PAT1 homolog 1 [K12617]
  pcm (105621109): 5'-3' exoribonuclease 1 [K12618; EC 3.1.13.-]
  Rat1 (105621236): 5'-3' exoribonuclease 2 homolog [K12619; EC 3.1.13.-]
  LSm1 (105620859): U6 snRNA-associated Sm-like protein LSm1 [K12620]
  105619859: U6 snRNA-associated Sm-like protein LSm2 [K12621]
  LSm3 (105618989): sm-like protein LSM3A [K12622]
  105617675: U6 snRNA-associated Sm-like protein LSm4 [K12623]
  105621418: U6 snRNA-associated Sm-like protein LSm5 [K12624]
  105624101: U6 snRNA-associated Sm-like protein LSm6 [K12625]
  LSm7 (105620755): U6 snRNA-associated Sm-like protein LSm7 [K12626]
  105624818: U6 snRNA-associated Sm-like protein LSm8 [K12627]
  105624885: alpha-enolase-like [K01689; EC 4.2.1.11]
  Eno (105616990): enolase [K01689; EC 4.2.1.11]
  PNPase (105621871): polyribonucleotide nucleotidyltransferase 1, mitochondrial [K00962; EC 2.7.7.8]
  Pfk (105622383): ATP-dependent 6-phosphofructokinase [K00850; EC 2.7.1.11]
  Hsc70-5 (105625903): heat shock 70 kDa protein cognate 5 [K04043]
  105620115: 60 kDa heat shock protein, mitochondrial-like [K04077; EC 5.6.1.7]

The pathway described above: RNA degradation - Atta cephalotes (leaf cutting ant)
KEGG pathway acep03018
Class: Genetic Information Processing > Folding, sorting and degradation

The correct processing, quality control and turnover of cellular RNA molecules are critical to many aspects in the expression of genetic information. In eukaryotes, two major pathways of mRNA decay exist and both pathways are initiated by poly(A) shortening of the mRNA. In the 5' to 3' pathway, this is followed by decapping which then permits the 5' to 3' exonucleolytic degradation of transcripts. In the 3' to 5' pathway, the exosome, a large multisubunit complex, plays a key role. The exosome exists in archaeal cells, too. In bacteria, endoribonuclease E, a key enzyme involved in RNA decay and processing, organizes a protein complex called degradosome. RNase E or R interacts with the phosphate-dependent exoribonuclease polynucleotide phosphorylase, DEAD-box helicases, and additional factors in the RNA-degrading complex.

## Related pathways
  mRNA surveillance pathway
